Notch signaling pathway - Caenorhabditis briggsae (nematode)
KEGG pathway cbr04330
Organism: Caenorhabditis briggsae (nematode) (Eukaryotes > Animals > other Ecdysozoa > Nematodes)
Genes are placed on KEGG's reference pathway by orthology. The organism may not use every step.
Class: Environmental Information Processing > Signal transduction

The Notch signaling pathway is an evolutionarily conserved, intercellular signaling mechanism essential for proper embryonic development in all metazoan organisms in the Animal kingdom. The Notch proteins (Notch1-Notch4 in vertebrates) are single-pass receptors that are activated by the Delta (or Delta-like) and Jagged/Serrate families of membrane-bound ligands. They are transported to the plasma membrane as cleaved, but otherwise intact polypeptides. Interaction with ligand leads to two additional proteolytic cleavages that liberate the Notch intracellular domain (NICD) from the plasma membrane. The NICD translocates to the nucleus, where it forms a complex with the DNA binding protein CSL, displacing a histone deacetylase (HDAc)-co-repressor (CoR) complex from CSL. Components of an activation complex, such as MAML1 and histone acetyltransferases (HATs), are recruited to the NICD-CSL complex, leading to the transcriptional activation of Notch target genes.

[Interactions and regulation (reference wiring, genes placed by orthology)]
* Cbr-adm-4 activates Cbr-lin-12/CBG_06951 [NOTCH1].
* Cbr-lin-12/CBG_06951 [NOTCH1] is linked to Cbr-lag-1 via Notch intracellular domain.
* Cbr-lag-1 binds Cbr-skp-1.
* Cbr-num-1 inhibits Cbr-lin-12/CBG_06951 [NOTCH1].
* The complex of Cbr-aph-1 + Cbr-sel-12 group (Cbr-sel-12, Cbr-spe-4, CBG_11946 [PSEN1], Cbr-hop-1) + Cbr-pen-2 + Cbr-aph-2 activates Cbr-lin-12/CBG_06951 [NOTCH1].
* Cbr-cbp-1/CBG_20008 [EP300]/Cbr-pcaf-1 activates Cbr-lag-1.
* Cbr-dsh-2/Cbr-dsh-1 inhibits Cbr-lin-12/CBG_06951 [NOTCH1].
* The complex of Cbr-hda-1 group (Cbr-hda-1, CBG_09063 [HDAC1_2], Cbr-hda-2, CBG_15416 [HDAC1_2], Cbr-hda-3) + Cbr-ctbp-1 inhibits Cbr-lag-1.
* The complex of Cbr-hda-1 group + Cbr-unc-37 inhibits Cbr-lag-1.
* Cbr-hda-1 group inhibits Cbr-lag-1.
* CBG_12604 [ATXN1] inhibits Cbr-lag-1.

[Genes]
* Cbr-lin-12 (CBG_06826): Protein CBR-LIN-12 [K02599]
* CBG_06951: Protein CBG06951 [K02599]
* Cbr-lag-1 (CBG_05522): Protein CBR-LAG-1 [K06053]
* Cbr-dsh-2 (CBG_02318): Protein CBR-DSH-2 [K02353]
* Cbr-dsh-1 (CBG_02352): Protein CBR-DSH-1 [K02353]
* Cbr-num-1 (CBG_05571): Protein CBR-NUM-1 [K06057]
* Cbr-adm-4 (CBG_16796): Protein CBR-ADM-4 [K06059; EC 3.4.24.86]
* Cbr-sel-12 (CBG_08092): Protein CBR-SEL-12 [K04505; EC 3.4.23.-]
* Cbr-spe-4 (CBG_11944): Protein CBR-SPE-4 [K04505; EC 3.4.23.-]
* CBG_11946: Protein CBG11946 [K04505; EC 3.4.23.-]
* Cbr-hop-1 (CBG_12097): Protein CBR-HOP-1 [K04505; EC 3.4.23.-]
* Cbr-pen-2 (CBG_13200): Protein CBR-PEN-2 [K06170]
* Cbr-aph-2 (CBG_21347): Protein CBR-APH-2 [K06171]
* Cbr-aph-1 (CBG_25153): Protein CBR-APH-1 [K06172]
* Cbr-cbp-1 (CBG_09974): Protein CBR-CBP-1 [K04498; EC 2.3.1.48]
* CBG_20008: Protein CBG20008 [K04498; EC 2.3.1.48]
* Cbr-pcaf-1 (CBG_14939): Protein CBR-PCAF-1 [K06062; EC 2.3.1.48]
* Cbr-skp-1 (CBG_23295): Protein CBR-SKP-1 [K06063]
* Cbr-ctbp-1 (CBG_14767): Protein CBR-CTBP-1 [K04496; EC 1.1.1.428]
* Cbr-unc-37 (CBG_04050): Protein CBR-UNC-37 [K04497]
* Cbr-hda-1 (CBG_04588): Protein CBR-HDA-1 [K06067; EC 3.5.1.98]
* CBG_09063: Protein CBG09063 [K06067; EC 3.5.1.98]
* Cbr-hda-2 (CBG_13352): Protein CBR-HDA-2 [K06067; EC 3.5.1.98]
* CBG_15416: Protein CBG15416 [K06067; EC 3.5.1.98]
* Cbr-hda-3 (CBG_18689): Protein CBR-HDA-3 [K06067; EC 3.5.1.98]
* CBG_12604: Protein CBG12604 [K23616]
